Purine nucleoside salvage in Spirosoma fluviale

Class: Purine metabolism. Proteins placed by automatic annotation (unreviewed entries).

Other members. Genes: SAMN06269250_4303 (A0A286GBU8)
